A KEGG organism pathway
Organism: Thermosynechococcus vestitus (Prokaryotes > Bacteria > Cyanobacteriota > Thermosynechococcus)
The steps and any description are KEGG's general ones. This genome's genes are matched to them by orthology.

[Genes]
* secY (tlr0099): preprotein translocase SecY subunit [K03076]
* secE (tsr0293): preprotein translocase SecE subunit [K03073]
* secG (tsl1100): ORF_ID:tsl1100; probable protein-export membrane protein SecG [K03075]
* secD (tll0203): protein-export membrane protein [K03072]
* secF (tll0202): protein-export membrane protein [K03074]
* ORF_ID:tll0600 (tll0600): hypothetical protein [K03217]
* secA (tll1851): preprotein translocase subunit [K03070; EC 7.4.2.8]
* ffh (tlr1973): signal recognition particle protein [K03106; EC 3.6.5.4]
* SRP_RNA: SRP RNA [K01983]
* ftsY (tlr0928): cell division protein [K03110]
* ORF_ID:tll1842 (tll1842): putative arsenical pump-driving ATPase [K01551; EC 7.3.2.7, 7.3.-.-]
* ORF_ID:tsl1385 (tsl1385): hypothetical protein [K03116]
* ORF_ID:tlr0953 (tlr0953): putative sec-independent protein translocase [K03118]
* tlr0405: signal peptidase I [K03100; EC 3.4.21.89]
* tlr1822: signal peptidase I [K03100; EC 3.4.21.89]
* tlr2420: lipoprotein signal peptidase [K03101; EC 3.4.23.36]

This pathway is Protein export - Thermosynechococcus vestitus.
KEGG pathway tel03060
Class: Genetic Information Processing > Folding, sorting and degradation
